A KEGG organism pathway
Organism: Vibrio sinaloensis (Prokaryotes > Bacteria > other Gammaproteobacteria > Vibrio)
Genes are placed on KEGG's reference pathway by orthology. The organism may not use every step.
Only part of this genome's gene assignments is listed here.

Reactions
  L-Tyrosine => L-Tyrosyl-tRNA(Tyr). ATP + L-Tyrosine + tRNA(Tyr) <=> AMP + Diphosphate + L-Tyrosyl-tRNA(Tyr) (R02918, EC 6.1.1.1). Catalysed by tyrosyl-tRNA synthetase: tyrS (MTO69_11185).
  L-Alanine => L-Alanyl-tRNA. ATP + L-Alanine + tRNA(Ala) <=> AMP + Diphosphate + L-Alanyl-tRNA (R03038, EC 6.1.1.7). Catalysed by alanyl-tRNA synthetase: alaS (MTO69_01930), MTO69_10235.
  L-Arginine => L-Arginyl-tRNA(Arg). ATP + L-Arginine + tRNA(Arg) <=> AMP + Diphosphate + L-Arginyl-tRNA(Arg) (R03646, EC 6.1.1.19). Catalysed by arginyl-tRNA synthetase: argS (MTO69_09245).
  L-Asparagine => L-Asparaginyl-tRNA(Asn). ATP + L-Asparagine + tRNA(Asn) <=> AMP + Diphosphate + L-Asparaginyl-tRNA(Asn) (R03648, EC 6.1.1.22). Catalysed by asparaginyl-tRNA synthetase: asnS (MTO69_05620).
  L-Cysteine => L-Cysteinyl-tRNA(Cys). ATP + L-Cysteine + tRNA(Cys) <=> AMP + Diphosphate + L-Cysteinyl-tRNA(Cys) (R03650, EC 6.1.1.16). Catalysed by cysteinyl-tRNA synthetase: cysS (MTO69_08865).
  L-Glutamine => Glutaminyl-tRNA. ATP + L-Glutamine + tRNA(Gln) <=> AMP + Diphosphate + Glutaminyl-tRNA (R03652, EC 6.1.1.18). Catalysed by glutaminyl-tRNA synthetase: glnS (MTO69_09795).
  Glycine => Glycyl-tRNA(Gly). ATP + Glycine + tRNA(Gly) <=> AMP + Diphosphate + Glycyl-tRNA(Gly) (R03654, EC 6.1.1.14). Catalysed by glycyl-tRNA synthetase alpha chain: glyQ (MTO69_00050); glycyl-tRNA synthetase beta chain: glyS (MTO69_00045).
  L-Histidine => L-Histidyl-tRNA(His). ATP + L-Histidine + tRNA(His) <=> AMP + Diphosphate + L-Histidyl-tRNA(His) (R03655, EC 6.1.1.21). Catalysed by histidyl-tRNA synthetase: hisS (MTO69_10255).
  L-Isoleucine => L-Isoleucyl-tRNA(Ile). ATP + L-Isoleucine + tRNA(Ile) <=> AMP + Diphosphate + L-Isoleucyl-tRNA(Ile) (R03656, EC 6.1.1.5). Catalysed by isoleucyl-tRNA synthetase: ileS (MTO69_11005).
  L-Leucine => L-Leucyl-tRNA. ATP + L-Leucine + tRNA(Leu) <=> AMP + Diphosphate + L-Leucyl-tRNA (R03657, EC 6.1.1.4). Catalysed by leucyl-tRNA synthetase: leuS (MTO69_03440).
  L-Lysine => L-Lysyl-tRNA. ATP + L-Lysine + tRNA(Lys) <=> AMP + Diphosphate + L-Lysyl-tRNA (R03658, EC 6.1.1.6). Catalysed by lysyl-tRNA synthetase, class II: lysS (MTO69_11095).
  L-Methionine => L-Methionyl-tRNA. ATP + L-Methionine + tRNA(Met) <=> AMP + Diphosphate + L-Methionyl-tRNA (R03659, EC 6.1.1.10). Catalysed by methionyl-tRNA synthetase: metG (MTO69_04145).
  L-Methionyl-tRNA + 10-Formyltetrahydrofolate <=> Tetrahydrofolate + N-Formylmethionyl-tRNA (R03940, EC 2.1.2.9). Catalysed by methionyl-tRNA formyltransferase: fmt (MTO69_00175).
  L-Phenylalanine => L-Phenylalanyl-tRNA(Phe). ATP + L-Phenylalanine + tRNA(Phe) <=> AMP + Diphosphate + L-Phenylalanyl-tRNA(Phe) (R03660, EC 6.1.1.20). Catalysed by phenylalanyl-tRNA synthetase alpha chain: pheS (MTO69_07800); phenylalanyl-tRNA synthetase beta chain: pheT (MTO69_07795).
  L-Proline => L-Prolyl-tRNA(Pro). ATP + L-Proline + tRNA(Pro) <=> AMP + Diphosphate + L-Prolyl-tRNA(Pro) (R03661, EC 6.1.1.15). Catalysed by prolyl-tRNA synthetase: MTO69_03270.
  L-Serine => L-Seryl-tRNA(Ser). ATP + L-Serine + tRNA(Ser) <=> AMP + Diphosphate + L-Seryl-tRNA(Ser) (R03662, EC 6.1.1.11). Catalysed by seryl-tRNA synthetase: serS (MTO69_04510).
  L-Threonine => L-Threonyl-tRNA(Thr). ATP + L-Threonine + tRNA(Thr) <=> AMP + Diphosphate + L-Threonyl-tRNA(Thr) (R03663, EC 6.1.1.3). Catalysed by threonyl-tRNA synthetase: thrS (MTO69_18030).
  L-Tryptophan => L-Tryptophanyl-tRNA(Trp). ATP + L-Tryptophan + tRNA(Trp) <=> AMP + Diphosphate + L-Tryptophanyl-tRNA(Trp) (R03664, EC 6.1.1.2). Catalysed by tryptophanyl-tRNA synthetase: trpS (MTO69_01080).
  L-Valine => L-Valyl-tRNA(Val). ATP + L-Valine + tRNA(Val) <=> AMP + Diphosphate + L-Valyl-tRNA(Val) (R03665, EC 6.1.1.9). Catalysed by valyl-tRNA synthetase: MTO69_01880.
  L-Aspartate => L-Aspartyl-tRNA(Asp). tRNA(Asp) + L-Aspartate + ATP <=> L-Aspartyl-tRNA(Asp) + Diphosphate + AMP (R05577, EC 6.1.1.12). Catalysed by aspartyl-tRNA synthetase: aspS (MTO69_08715).
  L-Glutamate => L-Glutamyl-tRNA(Glu). tRNA(Glu) + L-Glutamate + ATP <=> L-Glutamyl-tRNA(Glu) + Diphosphate + AMP (R05578, EC 6.1.1.17). Catalysed by glutamyl-tRNA synthetase: gltX (MTO69_03640).
  L-Serine => L-Seryl-tRNA(Sec). ATP + L-Serine + tRNA(Sec) <=> AMP + Diphosphate + L-Seryl-tRNA(Sec) (R08218, EC 6.1.1.11). Catalysed by seryl-tRNA synthetase: serS.

Other genes on the map
  MTO69_04055: tRNA-Asn [K14220]
  MTO69_11925: tRNA-Asn [K14220]
  MTO69_10840: tRNA-Asp [K14221]
  MTO69_12655: tRNA-Asp [K14221]
  MTO69_07845: tRNA-Cys [K14222]
  MTO69_12075: tRNA-Ile [K14227]

This pathway is Aminoacyl-tRNA biosynthesis - Vibrio sinaloensis.
KEGG pathway vsi00970
Class: Genetic Information Processing > Translation
